MapMan bin: RNA processing > RNA homeostasis
Species: Cucumis sativus
Database: MapMan bin assignment (MapMan store resource 536)
Identifier: 16.4
Parent bin: RNA processing
Child terms with annotated genes: RNA processing > RNA homeostasis > mRNA quality control (9); RNA processing > RNA homeostasis > Exosome complex (26); RNA processing > RNA homeostasis > mRNA deadenylation-dependent decay (22); RNA processing > RNA homeostasis > non-canonical RNA decapping and decay (2); RNA processing > RNA homeostasis > Exon Junction complex (EJC) (12); RNA processing > RNA homeostasis > NMD Nonsense-Mediated Decay (10); RNA processing > RNA homeostasis > NGD No-Go Decay (6); RNA processing > RNA homeostasis > secretory ribonuclease activities (13); RNA processing > RNA homeostasis > mRNA stress granule formation (26)

RNA processing > RNA homeostasis > mRNA quality control (9):
- csav3_6g008700
- csav3_3g049990
- csav3_6g008690
- csav3_7g000900
- csav3_2g014170
- csav3_5g023160
- csav3_6g051680
- csav3_7g022220
- csav3_3g000760

RNA processing > RNA homeostasis > Exosome complex (26):
- csav3_5g039780
- csav3_1g035960
- csav3_4g031760
- csav3_4g011700
- csav3_1g040710
- csav3_2g030910
- csav3_1g042970
- csav3_4g037800
- csav3_6g014010
- csav3_7g022160
- csav3_5g039050
- csav3_4g012120
- csav3_1g001380
- csav3_4g033760
- csav3_3g046990
- csav3_7g003570
- csav3_5g006110
- csav3_5g039770
- csav3_1g000270
- csav3_3g029860
- csav3_7g003140
- csav3_2g009040
- csav3_3g042730
- csav3_6g009310
- csav3_7g008800
- csav3_1g001530

RNA processing > RNA homeostasis > mRNA deadenylation-dependent decay (22):
- csav3_6g036430
- csav3_4g017360
- csav3_3g009030
- csav3_3g003970
- csav3_4g031830
- csav3_7g005600
- csav3_2g004370
- csav3_4g030370
- csav3_3g007410
- csav3_3g038550
- csav3_5g033880
- csav3_6g038490
- csav3_6g040870
- csav3_6g022060
- csav3_3g004220
- csav3_5g036280
- csav3_6g021850
- csav3_3g043330
- csav3_2g016650
- csav3_6g003580
- csav3_5g028930
- csav3_4g007450

RNA processing > RNA homeostasis > non-canonical RNA decapping and decay (2):
csav3_3g049760, csav3_5g025260

RNA processing > RNA homeostasis > Exon Junction complex (EJC) (12):
csav3_1g034540, csav3_1g043070, csav3_3g007250, csav3_3g018690, csav3_3g031460, csav3_4g004840, csav3_4g031880, csav3_5g024750, csav3_7g007080, csav3_7g033030, csav3_ung186460, csav3_ung186470

RNA processing > RNA homeostasis > NMD Nonsense-Mediated Decay (10):
- csav3_1g007000
- csav3_1g043450
- csav3_2g014290
- csav3_3g002080
- csav3_3g015700
- csav3_4g024700
- csav3_5g026020
- csav3_5g040380
- csav3_6g007620
- csav3_6g014380

RNA processing > RNA homeostasis > NGD No-Go Decay (6):
csav3_1g036730 csav3_2g010350 csav3_3g007140 csav3_3g009540 csav3_3g046990 csav3_6g000020

RNA processing > RNA homeostasis > secretory ribonuclease activities (13):
csav3_7g027100 csav3_3g041380 csav3_3g036400 csav3_3g036410 csav3_3g036550 csav3_4g009480 csav3_7g026270 csav3_5g032730 csav3_5g038030 csav3_5g038060 csav3_3g036320 csav3_3g035380 csav3_3g041400

RNA processing > RNA homeostasis > mRNA stress granule formation (26):
csav3_1g000020, csav3_1g002980, csav3_1g010850, csav3_1g040060, csav3_2g001650, csav3_2g014110, csav3_2g017690, csav3_2g025800, csav3_2g028130, csav3_3g008650, csav3_3g011650, csav3_3g030840, csav3_3g032140, csav3_3g038940, csav3_3g039280, csav3_4g004250, csav3_4g008320, csav3_4g034120, csav3_4g035420, csav3_5g004230, csav3_5g010210, csav3_6g007380, csav3_6g016180, csav3_7g005830, csav3_7g034260,
csav3_ung046340
